A KEGG organism pathway
Organism: Selaginella moellendorffii (Eukaryotes > Plants > other Vascular plants > Ferns)
Derived from the reference map by orthology, which does not show that the pathway is active here.

Genes:
- Rop1-1 (SELMODRAFT_183027): RHO family GTPase [K04392]
- Rop2-1_1 (SELMODRAFT_229811): Rop2, RHO family GTPase [K04392]
- Rop2-1_2 (SELMODRAFT_271540): Rop2, RHO family GTPase [K04392]
- Rop1-2 (SELMODRAFT_447605): RHO family GTPase [K04392]
- Rop2-2 (SELMODRAFT_451215): Rop2, RHO family GTPase [K04392]
- ARP2-2 (SELMODRAFT_113120): hypothetical protein [K17260]
- ARP2-1 (SELMODRAFT_175848): actin related protein 2 [K17260]
- ARP3-1 (SELMODRAFT_420505): hypothetical protein [K18584]
- ARP3-2 (SELMODRAFT_427911): hypothetical protein [K18584]
- ARPC1-1 (SELMODRAFT_140479): hypothetical protein [K05757]
- ARPC1-2 (SELMODRAFT_171977): hypothetical protein [K05757]
- ARPC2-2 (SELMODRAFT_100761): hypothetical protein [K05758]
- ARPC2-1 (SELMODRAFT_90552): actin related protein 2/3 complex, subunit 2 [K05758]
- ARPC3-2 (SELMODRAFT_150494): actin-related protein 2/3 complex subunit 3 [K05756]
- ARPC3-1 (SELMODRAFT_227464): actin-related protein 2/3 complex subunit 3 [K05756]
- SELMODRAFT_182555: hypothetical protein [K05755]
- SELMODRAFT_98964: hypothetical protein [K05755]
- SELMODRAFT_153217: hypothetical protein [K05754]
- SELMODRAFT_272265: hypothetical protein [K05754]
- SELMODRAFT_171046: hypothetical protein [K01528; EC 3.6.5.5]
- SELMODRAFT_439053: hypothetical protein [K01528; EC 3.6.5.5]
- SELMODRAFT_449094: hypothetical protein [K01528; EC 3.6.5.5]
- SELMODRAFT_77824: hypothetical protein [K01528; EC 3.6.5.5]
- SELMODRAFT_115182: hypothetical protein [K04646]
- SELMODRAFT_149750: hypothetical protein [K04646]
- SELMODRAFT_157554: hypothetical protein [K04646]
- SELMODRAFT_88182: hypothetical protein [K04646]
- SELMODRAFT_135312: hypothetical protein [K13728]
- SELMODRAFT_88218: hypothetical protein [K13728]

The pathway described above: Bacterial invasion of epithelial cells - Selaginella moellendorffii
KEGG pathway smo05100
Class: Human Diseases > Infectious disease: bacterial

Many pathogenic bacteria can invade phagocytic and non-phagocytic cells and colonize them intracellularly, then become disseminated to other cells. Invasive bacteria induce their own uptake by non-phagocytic host cells (e.g. epithelial cells) using two mechanisms referred to as zipper model and trigger model. Listeria, Staphylococcus, Streptococcus, and Yersinia are examples of bacteria that enter using the zipper model. These bacteria express proteins on their surfaces that interact with cellular receptors, initiating signalling cascades that result in close apposition of the cellular membrane around the entering bacteria. Shigella and Salmonella are the examples of bacteria entering cells using the trigger model. These bacteria use type III secretion systems to inject protein effectors that interact with the actin cytoskeleton.
